Organism: Solanum lycopersicum

Ligands in cell-cell communication lists:
- K4CVB0: listed by PlantPhoneDB; from orthologs

Receptor: K4B1J9